Quorum sensing - Thalassotalea sp. HSM 43
KEGG pathway tht02024
Organism: Thalassotalea sp. HSM 43 (Prokaryotes > Bacteria > other Gammaproteobacteria > Thalassotalea)
Genes are placed on KEGG's reference pathway by orthology. The organism may not use every step.
Class: Cellular Processes > Cellular community - prokaryotes

Quorum sensing (QS) is a regulatory system that allows bacteria to share information about cell density and adjust gene expression accordingly. All QS bacteria produce and release chemical signal molecules called autoinducers (AIs) that increase in concentration as a function of cell density. The most commonly studied AIs belong to one of the following three categories: acylated homoserine lactones, also referred to as AI-1, used by Gram-negative bacteria; peptide signals, used by Gram-positive bacteria; and AI-2, used by both Gram-negative and Gram-positive bacteria. QS can be divided into at least 4 steps: production of AIs by the bacterial cell; release of AIs, either actively or passively, into the surrounding environment; recognition of AIs by specific receptors; and leading to changes in gene regulation once they exceed a threshold concentration. The processes controlled by QS include virulence, competence, conjugation, antibiotic production, motility, sporulation, and biofilm formation.

## Interactions and regulation (reference wiring, genes placed by orthology)
* Key: -> activation, -| inhibition, => induced expression, =| repressed expression, --- binding, -+- dissociation, ..> indirect effect, -/- lost interaction, ... state change.
* E2K93_16540 [crp] => E2K93_05325 [zur]

## Genes
* hfq (E2K93_09755): RNA chaperone Hfq [K03666]
* E2K93_13535: anthranilate synthase component 1 [K01657; EC 4.1.3.27]
* E2K93_13530: aminodeoxychorismate/anthranilate synthase component II [K01658; EC 4.1.3.27]
* aroG (E2K93_16830): 3-deoxy-7-phosphoheptulonate synthase AroG [K01626; EC 2.5.1.54]
* E2K93_16905: 3-deoxy-7-phosphoheptulonate synthase [K01626; EC 2.5.1.54]
* E2K93_12975: 3-deoxy-7-phosphoheptulonate synthase [K01626; EC 2.5.1.54]
* E2K93_11220: APC family permease [K20265]
* E2K93_11230: APC family permease [K20265]
* E2K93_02080: AMP-dependent synthetase [K01897; EC 6.2.1.3]
* E2K93_00560: hypothetical protein [K01897; EC 6.2.1.3]
* fadD (E2K93_01170): long-chain-fatty-acid--CoA ligase FadD [K01897; EC 6.2.1.3]
* E2K93_16540: Crp/Fnr family transcriptional regulator [K10914]
* E2K93_05325: transcriptional repressor [K09823]
* ribD (E2K93_12715): bifunctional diaminohydroxyphosphoribosylaminopyrimidine deaminase/5-amino-6-(5-phosphoribosylamino)uracil reductase RibD [K11752; EC 3.5.4.26, 1.1.1.193]
* E2K93_04380: efflux RND transporter periplasmic adaptor subunit [K18306]
* E2K93_03940: efflux transporter outer membrane subunit [K18139]
* yidC (E2K93_08420): membrane protein insertase YidC [K03217]
* E2K93_02300: peptidase S8/S53 subtilisin kexin sedolisin [K14645; EC 3.4.21.-]
* E2K93_05725: hypothetical protein [K14645; EC 3.4.21.-]
* secE (E2K93_06155): preprotein translocase subunit SecE [K03073]
* secG (E2K93_00510): preprotein translocase subunit SecG [K03075]
* secY (E2K93_05825): preprotein translocase subunit SecY [K03076]
* yajC (E2K93_12595): preprotein translocase subunit YajC [K03210]
* secA (E2K93_10760): preprotein translocase subunit SecA [K03070; EC 7.4.2.8]
* ftsY (E2K93_07810): signal recognition particle-docking protein FtsY [K03110]
* secB (E2K93_07060): protein-export chaperone SecB [K03071]
* E2K93_12910: signal recognition particle protein [K03106; EC 3.6.5.4]
* E2K93_06460: peptidase S8/S53 subtilisin kexin sedolisin [K20486; EC 3.4.21.-]
